Organism: Aromatoleum tolulyticum. Proteins placed by automatic annotation (unreviewed entries).

Sub-pathway: 5-aminolevulinate from L-glutamyl-tRNA(Glu)
Step 1 of 2: glutamyl-tRNA reductase (EC 1.2.1.70). Genes: hemA (SAMN05421829_104164, A0A1N6SP32)
  (S)-4-amino-5-oxopentanoate + tRNA(Glu) + NADP(+) = L-glutamyl-tRNA(Glu) + NADPH + H(+) [RHEA:12344]
Step 2 of 2: glutamate-1-semialdehyde 2,1-aminomutase (EC 5.4.3.8). Genes: hemL (SAMN05421829_111157, A0A1N6Z9B9)
  (S)-4-amino-5-oxopentanoate = 5-aminolevulinate [RHEA:14265]

Sub-pathway: coproporphyrinogen-III from 5-aminolevulinate
Step 1 of 4: porphobilinogen synthase (EC 4.2.1.24). Genes: SAMN05421829_10476 (A0A1N6SFQ5)
  2 5-aminolevulinate = porphobilinogen + 2 H2O + H(+) [RHEA:24064]
Step 2 of 4: hydroxymethylbilane synthase (EC 2.5.1.61). Genes: hemC (SAMN05421829_104152, A0A1N6SMU9)
  4 porphobilinogen + H2O = hydroxymethylbilane + 4 NH4(+) [RHEA:13185]
Step 3 of 4: uroporphyrinogen-III synthase (EC 4.2.1.75). Genes: SAMN05421829_104151 (A0A1N6SN52)
  hydroxymethylbilane = uroporphyrinogen III + H2O [RHEA:18965]
Step 4 of 4: uroporphyrinogen decarboxylase (EC 4.1.1.37). Genes: hemE (SAMN05421829_107201, A0A1N6WCK6)
  uroporphyrinogen III + 4 H(+) = coproporphyrinogen III + 4 CO2 [RHEA:19865]

Sub-pathway: protoporphyrinogen-IX from coproporphyrinogen-III (AdoMet route)
Step 1 of 1: coproporphyrinogen dehydrogenase (EC 1.3.98.3). Genes: SAMN05421829_103239 (A0A1N6RGP7)
  coproporphyrinogen III + 2 S-adenosyl-L-methionine = protoporphyrinogen IX + 2 5'-deoxyadenosine + 2 L-methionine + 2 CO2 [RHEA:15425]

Sub-pathway: protoporphyrinogen-IX from coproporphyrinogen-III (O2 route)
Step 1 of 1: coproporphyrinogen oxidase (EC 1.3.3.3). Genes: hemF (SAMN05421829_104148, A0A1N6SMP0)
  coproporphyrinogen III + O2 + 2 H(+) = protoporphyrinogen IX + 2 CO2 + 2 H2O [RHEA:18257]

Sub-pathway: protoporphyrin-IX from protoporphyrinogen-IX
Step 1 of 1. Genes: SAMN05421829_111136 (A0A1N6Z818)
  protoporphyrinogen IX + 3 A = protoporphyrin IX + 3 AH2 [RHEA:62000]

Pathway: protoporphyrin-IX biosynthesis (porphyrin-containing compound metabolism) in Aromatoleum tolulyticum.
